Organism: Shewanella hanedai. Proteins placed by automatic annotation (unreviewed entries).

Sub-pathway: D-fructose 6-phosphate from N-acetylneuraminate
Step 5 of 5: glucosamine-6-phosphate deaminase (EC 3.5.99.6). Genes: nagB (FN961_17565, A0A553JKX4), nagB (FN961_04510, A0A553JTF2)
  alpha-D-glucosamine 6-phosphate + H2O = beta-D-fructose 6-phosphate + NH4(+) [RHEA:12172]

Pathway: N-acetylneuraminate degradation (amino-sugar metabolism) in Shewanella hanedai.
